D-glucarate degradation in Rhizobacter koreensis

Class: Carbohydrate acid metabolism. Proteins placed by automatic annotation (unreviewed entries).

Sub-pathway: 2,5-dioxopentanoate from D-glucarate
Step 1 of 2: glucarate dehydratase (EC 4.2.1.40). Genes: gudD (HQN59_03320, A0A7Y6NKB8)
  D-glucarate = 5-dehydro-4-deoxy-D-glucarate + H2O [RHEA:14573]
